(R)-pantothenate biosynthesis in Hypericibacter adhaerens

Class: Cofactor biosynthesis. Proteins placed by automatic annotation (unreviewed entries).

Sub-pathway: (R)-pantoate from 3-methyl-2-oxobutanoate
Step 1 of 2: 3-methyl-2-oxobutanoate hydroxymethyltransferase (EC 2.1.2.11). Genes: panB (FRZ61_05290, A0A5J6MTM8)
  (6R)-5,10-methylene-5,6,7,8-tetrahydrofolate + 3-methyl-2-oxobutanoate + H2O = 2-dehydropantoate + (6S)-5,6,7,8-tetrahydrofolate [RHEA:11824]
Step 2 of 2: 2-dehydropantoate 2-reductase (EC 1.1.1.169). Genes: FRZ61_27980 (A0A5J6N1N6), FRZ61_43320 (A0A5J6N3K7)
  (R)-pantoate + NADP(+) = 2-dehydropantoate + NADPH + H(+) [RHEA:16233]

Sub-pathway: (R)-pantothenate from (R)-pantoate and beta-alanine
Step 1 of 1: pantoate--beta-alanine ligase (AMP-forming) (EC 6.3.2.1). Genes: panC (FRZ61_05300, A0A5J6MSM2)
  (R)-pantoate + beta-alanine + ATP = (R)-pantothenate + AMP + diphosphate + H(+) [RHEA:10912]
